A KEGG organism pathway
Organism: Streptomyces microflavus (Prokaryotes > Bacteria > Actinomycetota > Streptomyces)
Derived from the reference map by orthology, which does not show that the pathway is active here.

[Reactions]
Chorismate <=> Isochorismate (R01717, EC 5.4.4.2). Catalysed by isochorismate synthase: SFUL_393.
(2S,3S)-2,3-Dihydro-2,3-dihydroxybenzoate => 2,3-Dihydroxybenzoate. (2S,3S)-2,3-Dihydro-2,3-dihydroxybenzoate + NAD+ <=> 2,3-Dihydroxybenzoate + NADH + H+ (R01505, EC 1.3.1.28). Catalysed by 2,3-dihydro-2,3-dihydroxybenzoate dehydrogenase: SFUL_5263, SFUL_3325, SFUL_392.
2,3-Dihydroxybenzoate => Enterochelin. 6 ATP + 3 2,3-Dihydroxybenzoate + 3 L-Serine <=> Enterochelin + 6 AMP + 6 Diphosphate (R07644, EC 6.3.2.14). Catalysed by 2,3-dihydroxybenzoate---[aryl-carrier protein] ligase: SFUL_394.

[Other genes on the map]
SFUL_387: Nonribosomal peptide synthetase NRPS [K04780; EC 6.2.1.66]

The pathway described above: Biosynthesis of siderophore group nonribosomal peptides - Streptomyces microflavus
KEGG pathway sfi01053
Class: Metabolism > Metabolism of terpenoids and polyketides
